A KEGG organism pathway
Organism: Gymnogyps californianus (California condor) (Eukaryotes > Animals > Birds > Accipitriformes)
Projected from a reference pathway through KEGG orthologs, so not all of it need apply to this organism.

Genes:
  CXADR (127023297): coxsackievirus and adenovirus receptor isoform X1 [K06788]
  CD80 (127029528): T-lymphocyte activation antigen CD80 [K05412]
  CD86 (127014869): T-lymphocyte activation antigen CD86 [K05413]

The pathway described above: Virion - Adenovirus - Gymnogyps californianus (California condor)
KEGG pathway gcl03267
Class: Genetic Information Processing > Information processing in viruses
